Organism: Mesotoga infera. Proteins placed by automatic annotation (unreviewed entries).

Sub-pathway: UDP-N-acetyl-alpha-D-glucosamine from N-acetyl-alpha-D-glucosamine 1-phosphate
Step 1 of 1: UDP-N-acetylglucosamine diphosphorylase (EC 2.7.7.23); glucosamine-1-phosphate N-acetyltransferase (EC 2.3.1.157). Genes: glmU (MESINF_0206, A0A7Z7PPR4)
  N-acetyl-alpha-D-glucosamine 1-phosphate + UTP + H(+) = UDP-N-acetyl-alpha-D-glucosamine + diphosphate [RHEA:13509]
  alpha-D-glucosamine 1-phosphate + acetyl-CoA = N-acetyl-alpha-D-glucosamine 1-phosphate + CoA + H(+) [RHEA:13725]

Pathway: UDP-N-acetyl-alpha-D-glucosamine biosynthesis (nucleotide-sugar biosynthesis) in Mesotoga infera.
